Peroxisome - Listeria monocytogenes L312 (serotype 4b)
KEGG pathway lmol04146
Organism: Listeria monocytogenes L312 (serotype 4b) (Prokaryotes > Bacteria > Bacilli > Listeria)
Projected from a reference pathway through KEGG orthologs, so not all of it need apply to this organism.
Class: Cellular Processes > Transport and catabolism

## Genes
mvk (LMOL312_0011): mevalonate kinase [K00869; EC 2.7.1.36]
citC (LMOL312_1566): isocitrate dehydrogenase, NADP-dependent [K00031; EC 1.1.1.42]
kat (LMOL312_2753): catalase [K03781; EC 1.11.1.6]
sodA (LMOL312_1437): iron/manganese superoxide dismutase [K04564; EC 1.15.1.1]
